L-tryptophan biosynthesis in Siculibacillus lacustris

Class: Amino-acid biosynthesis. Proteins placed by automatic annotation (unreviewed entries).

Sub-pathway: L-tryptophan from chorismate
Step 1 of 5: anthranilate synthase (EC 4.1.3.27). Genes: trpE (EYW49_12885, A0A4Q9VN50)
  chorismate + L-glutamine = anthranilate + pyruvate + L-glutamate + H(+) [RHEA:21732]
Step 2 of 5: anthranilate phosphoribosyltransferase (EC 2.4.2.18). Genes: trpD (EYW49_12910, A0A4Q9VNN5)
  N-(5-phospho-beta-D-ribosyl)anthranilate + diphosphate = 5-phospho-alpha-D-ribose 1-diphosphate + anthranilate [RHEA:11768]
Step 3 of 5: phosphoribosylanthranilate isomerase (EC 5.3.1.24). Genes: trpF (EYW49_00385, A0A4Q9VXK8)
  N-(5-phospho-beta-D-ribosyl)anthranilate = 1-(2-carboxyphenylamino)-1-deoxy-D-ribulose 5-phosphate [RHEA:21540]
Step 4 of 5: indole-3-glycerol-phosphate synthase (EC 4.1.1.48). Genes: trpC (EYW49_12915, A0A4Q9VNQ3)
  1-(2-carboxyphenylamino)-1-deoxy-D-ribulose 5-phosphate + H(+) = (1S,2R)-1-C-(indol-3-yl)glycerol 3-phosphate + CO2 + H2O [RHEA:23476]
Step 5 of 5: tryptophan synthase (EC 4.2.1.20). Genes: trpB (EYW49_00380, A0A4Q9VYJ7), trpA (EYW49_00375, A0A4Q9W098)
  (1S,2R)-1-C-(indol-3-yl)glycerol 3-phosphate + L-serine = D-glyceraldehyde 3-phosphate + L-tryptophan + H2O [RHEA:10532]
